Organism: Rahnella aquatilis CIP 78.65 = ATCC 33071. Proteins placed by automatic annotation (unreviewed entries).

Member: dTDP-4-amino-4,6-dideoxygalactose transaminase (EC 2.6.1.59). Genes: wecE (Rahaq2_4370, H2IWR7)
  dTDP-4-amino-4,6-dideoxy-alpha-D-galactose + 2-oxoglutarate = dTDP-4-dehydro-6-deoxy-alpha-D-glucose + L-glutamate [RHEA:10368]
Member: UDP-N-acetylglucosamine 2-epimerase (non-hydrolyzing) (EC 5.1.3.14). Genes: wecB (Rahaq2_4373, H2IWS0)
  UDP-N-acetyl-alpha-D-glucosamine = UDP-N-acetyl-alpha-D-mannosamine [RHEA:17213]
Member: UDP-N-acetyl-D-mannosamine dehydrogenase (EC 1.1.1.336). Genes: wecC (Rahaq2_4372, H2IWR9)
  UDP-N-acetyl-alpha-D-mannosamine + 2 NAD(+) + H2O = UDP-N-acetyl-alpha-D-mannosaminouronate + 2 NADH + 3 H(+) [RHEA:25780]
Member: UDP-N-acetylglucosamine--undecaprenyl-phosphate N-acetylglucosaminephosphotransferase (EC 2.7.8.33). Genes: wecA (Rahaq2_3651, H2IPD8), wecA (Rahaq2_4375, H2IWS2)
  di-trans,octa-cis-undecaprenyl phosphate + UDP-N-acetyl-alpha-D-glucosamine = N-acetyl-alpha-D-glucosaminyl-di-trans,octa-cis-undecaprenyl diphosphate + UMP [RHEA:28090]
Member: lipopolysaccharide N-acetylmannosaminouronosyltransferase (EC 2.4.1.180). Genes: wecG (Rahaq2_4366, H2IWR3)
  UDP-N-acetyl-alpha-D-mannosaminouronate + N-acetyl-alpha-D-glucosaminyl-di-trans,octa-cis-undecaprenyl diphosphate = beta-D-ManNAcA-(1->4)-alpha-D-GlcNAc-di-trans,octa-cis-undecaprenyl diphosphate + UDP + H(+) [RHEA:28366]
Member: TDP-N-acetylfucosamine:lipid II N-acetylfucosaminyltransferase (EC 2.4.1.325). Genes: wecF (Rahaq2_4368, H2IWR5)
  beta-D-ManNAcA-(1->4)-alpha-D-GlcNAc-di-trans,octa-cis-undecaprenyl diphosphate + dTDP-4-acetamido-4,6-dideoxy-alpha-D-galactose = alpha-D-FucNAc4-(1->4)-beta-D-ManNAcA-(1->4)-D-GlcNAc-undecaprenyl diphosphate + dTDP + H(+) [RHEA:28759]
Member: dTDP-4-amino-4,6-dideoxy-D-galactose acyltransferase (EC 2.3.1.210). Genes: wecD (Rahaq2_4371, H2IWR8)
  dTDP-4-amino-4,6-dideoxy-alpha-D-galactose + acetyl-CoA = dTDP-4-acetamido-4,6-dideoxy-alpha-D-galactose + CoA + H(+) [RHEA:34443]
Other members. Genes: wzyE (Rahaq2_4367, H2IWR4), wzxE (Rahaq2_4369, H2IWR6), wzzE (Rahaq2_4374, H2IWS1), wecH (Rahaq2_0068, H2J0H3)

Pathway: enterobacterial common antigen biosynthesis (bacterial outer membrane biogenesis) in Rahnella aquatilis CIP 78.65 = ATCC 33071.
